# DNA damage response > nucleotide excision repair (NER) > XPF-ERCC1 DNA repair endonuclease complex > scaffolding component ERCC1

Organism: Glycine max
Source: MapMan bin assignment (PLAZA 5.0)

Genes assigned to this bin (2):
- Glyma.20G232002
- LOC100777022 (DNA excision repair protein ERCC-1)

Identifier: 14.6.4.2
Parent bin: DNA damage response > nucleotide excision repair (NER) > XPF-ERCC1 DNA repair endonuclease complex
